A KEGG organism pathway
Organism: Mycolicibacterium diernhoferi (Prokaryotes > Bacteria > Actinomycetota > Mycolicibacterium)
Derived from the reference map by orthology, which does not show that the pathway is active here.

Reaction sequence 1
1) D-Fructose 6-phosphate <=> D-Mannose 6-phosphate. D-Mannose 6-phosphate <=> D-Fructose 6-phosphate (R00772, EC 5.3.1.8). Catalysed by mannose-6-phosphate isomerase: manA (K0O62_07995).
2) D-Mannose 6-phosphate <=> D-Mannose 1-phosphate (R01818, EC 5.4.2.8). Catalysed by phosphomannomutase: K0O62_07460, K0O62_07985.
3) D-Mannose 1-phosphate => GDP-mannose. GTP + D-Mannose 1-phosphate <=> Diphosphate + GDP-mannose (R00885, EC 2.7.7.13). Catalysed by mannose-1-phosphate guanylyltransferase: K0O62_07950.

Further reactions
  D-Fructose 6-phosphate => D-Fructose 1,6-bisphosphate. ATP + D-Fructose 6-phosphate <=> ADP + D-Fructose 1,6-bisphosphate (R00756, EC 2.7.1.11). Catalysed by 6-phosphofructokinase 2: K0O62_06345; ATP-dependent phosphofructokinase / diphosphate-dependent phosphofructokinase: K0O62_10615.
  D-Fructose 1,6-bisphosphate => D-Fructose 6-phosphate. D-Fructose 1,6-bisphosphate + H2O <=> D-Fructose 6-phosphate + Orthophosphate (R00762, EC 3.1.3.11). Catalysed by fructose-1,6-bisphosphatase II: glpX (K0O62_22450).
  D-Fructose 6-phosphate <=> D-Fructose 1,6-bisphosphate. Diphosphate + D-Fructose 6-phosphate <=> Orthophosphate + D-Fructose 1,6-bisphosphate (R00764, EC 2.7.1.90). Catalysed by ATP-dependent phosphofructokinase / diphosphate-dependent phosphofructokinase: K0O62_10615.
  D-Fructose 1,6-bisphosphate <=> D-Glyceraldehyde 3-phosphate. D-Fructose 1,6-bisphosphate <=> Glycerone phosphate + D-Glyceraldehyde 3-phosphate (R01068, EC 4.1.2.13). Catalysed by fructose-bisphosphate aldolase, class II: fbaA (K0O62_03530).
  D-Glyceraldehyde 3-phosphate <=> Glycerone phosphate (R01015, EC 5.3.1.1). Catalysed by triosephosphate isomerase (TIM): tpiA (K0O62_13505).
  D-Fructose 1-phosphate <=> Glycerone phosphate + D-Glyceraldehyde (R02568, EC 4.1.2.13). Catalysed by fructose-bisphosphate aldolase, class II: fbaA.
  D-Fructose 1-phosphate => D-Fructose 1,6-bisphosphate. ATP + D-Fructose 1-phosphate <=> ADP + D-Fructose 1,6-bisphosphate (R13203, EC 2.7.1.56). Catalysed by 1-phosphofructokinase: pfkB (K0O62_01175).
  D-Fructose => D-Fructose 1-phosphate. Protein N(pi)-phospho-L-histidine + D-Fructose <=> Protein histidine + D-Fructose 1-phosphate (R03232, EC 2.7.1.202). Catalysed by fructose PTS system EIIBC or EIIC component: K0O62_01170.
  GDP-mannose => GDP-D-mannuronate. GDP-mannose + H2O + 2 NAD+ <=> GDP-D-mannuronate + 2 NADH + 2 H+ (R00880, EC 1.1.1.132). Catalysed by GDP-mannose 6-dehydrogenase: K0O62_25565.
  1,4-beta-D-Mannan => D-Mannose. 1,4-beta-D-Mannan + (n-1) H2O <=> n D-Mannose (R01332, EC 3.2.1.78). Catalysed by mannan endo-1,4-beta-mannosidase: K0O62_18360.
  D-Sorbitol <=> D-Fructose. D-Sorbitol + NAD+ <=> D-Fructose + NADH + H+ (R00875, EC 1.1.1.14). Catalysed by L-iditol 2-dehydrogenase: K0O62_06925, K0O62_08500.
  alpha-D-Glucose <=> D-Fructose (R00878, EC 5.3.1.5). Catalysed by xylose isomerase: xylA (K0O62_25900).
  D-Allose 6-phosphate <=> D-Allulose 6-phosphate (R09030, EC 5.3.1.6). Catalysed by ribose 5-phosphate isomerase B: K0O62_19775.
  Mannitol => D-Mannitol 1-phosphate. Protein N(pi)-phospho-L-histidine + Mannitol <=> Protein histidine + D-Mannitol 1-phosphate (R02704, EC 2.7.1.197). Catalysed by mannitol PTS system EIICBA or EIICB component: K0O62_06920.

This pathway is Fructose and mannose metabolism - Mycolicibacterium diernhoferi.
KEGG pathway mdf00051
Class: Metabolism > Carbohydrate metabolism

Modules complete in this genome
  GDP-Man biosynthesis, Fru-6P => GDP-Man (M01000)
